Organism: Setaria viridis
Source: MapMan bin assignment (PLAZA 5.0)

Genes assigned to this bin (1):
- LOC117848211 (general transcription and DNA repair factor IIH helicase subunit XPD)

MapMan bin: RNA biosynthesis > RNA polymerase II-dependent transcription > transcription initiation > TFIIh basal transcription factor complex > core module > component RAD3/XPD
Identifier: 15.3.3.5.1.1
Parent bin: RNA biosynthesis > RNA polymerase II-dependent transcription > transcription initiation > TFIIh basal transcription factor complex > core module
